Organism: Solanum tuberosum
Source: MapMan bin assignment (Mercator4 v7, UniTato)

2 (2):
Soltu.DM.04G028700, Soltu.DM.10G012540

Subgroup 2 (2):
Soltu.DM.02G013960, Soltu.DM.02G013980

3 (4):
Soltu.DM.04G007500, Soltu.DM.06G004150, Soltu.DM.09G002120, Soltu.DM.10G023310

MapMan bin: 26 > 11 > 1 > 1 > 1
Identifier: 26.11.1.1.1
Parent bin: External stimuli response > pathogen > pattern-triggered immunity (PTI) machinery > bacterial elicitor response
Child terms with annotated genes: 26 > 11 > 1 > 1 > 1 > 2 (2); 26 > 11 > 1 > 1 > 1 > 1 (2); 26 > 11 > 1 > 1 > 1 > 3 (4)
